EMBL GEMs Dokdonella koreensis DS 123: Glycine and Serine Metabolism
Organism: Dokdonella koreensis DS 123
6 reactions and 7 genes.
The model file names no subsystems; reactions are grouped by the subsystem or pathway that their identifiers have in BiGG, VMH, KEGG or MetaCyc, so a group may be only a fragment of its pathway.

- L-Serine + 5,6,7,8-Tetrahydrofolate <=> Glycine + H2O + 5,10-Methylenetetrahydrofolate in the cytosol. Glycine hydroxymethyltransferase, reversible (EC 2.1.2.1), encoded by WP_067643956.1.
- Acetyl-CoA + Glycine <=> L-2-Amino-3-oxobutanoate + CoA in the cytosol. Glycine C-acetyltransferase (EC 2.3.1.37), encoded by WP_067646934.1.
- 3-Phospho-D-glycerate + NAD+ => 3-Phosphohydroxypyruvate + H+ + NADH in the cytosol. Phosphoglycerate dehydrogenase (EC 1.1.1.95), encoded by WP_067645910.1.
- 3-Phosphohydroxypyruvate + L-Glutamate => 2-Oxoglutarate + O-Phospho-L-serine in the cytosol. Phosphoserine transaminase (EC 2.6.1.52), encoded by WP_067646128.1.
- L-Serine => Ammonium + Pyruvate in the cytosol. L-serine deaminase (EC 4.3.1.19), encoded by WP_067647702.1 or WP_067650852.1.
- NAD+ + L-Threonine => L-2-Amino-3-oxobutanoate + H+ + NADH in the cytosol. L-threonine dehydrogenase (EC 1.1.1.103), encoded by WP_067646763.1.